RNA processing > RNA modification > tRNA methylation > TRM9-TRM112 tRNA uridine-methyltransferase complex > component TRM9
Olea europaea, MapMan bin assignment (PLAZA 5.0)

Identifier: 16.5.7.4.1
Parent bin: RNA processing > RNA modification > tRNA methylation > TRM9-TRM112 tRNA uridine-methyltransferase complex

Genes assigned to this bin (2):
- Oeu017307.1
- Oeu020872.1
